Fatty acid beta-oxidation in Pirellula staleyi DSM 6068

Class: Lipid metabolism. Proteins placed by automatic annotation (unreviewed entries).

Member: 3-hydroxyacyl-CoA dehydrogenase (EC 1.1.1.35). Genes: Psta_1892 (D2QZT3)
  a (3S)-3-hydroxyacyl-CoA + NAD(+) = a 3-oxoacyl-CoA + NADH + H(+) [RHEA:22432]
